Pathway: Naphthalene degradation - Alkalihalophilus pseudofirmus
KEGG pathway bpf00626
Organism: Alkalihalophilus pseudofirmus (Prokaryotes > Bacteria > Bacilli > Alkalihalophilus)
Genes are placed on KEGG's reference pathway by orthology. The organism may not use every step.
Class: Metabolism > Xenobiotics biodegradation and metabolism

Reactions
  1-Hydroxymethylnaphthalene => 1-Naphthaldehyde. 1-Hydroxymethylnaphthalene + NAD+ <=> 1-Naphthaldehyde + NADH + H+ (R06917, EC 1.1.1.1). Catalysed by S-(hydroxymethyl)glutathione dehydrogenase / alcohol dehydrogenase: bfaD (BpOF4_03860), adhB (BpOF4_05195).
  (2-Naphthyl)methanol => 2-Naphthaldehyde. (2-Naphthyl)methanol + NAD+ <=> 2-Naphthaldehyde + NADH + H+ (R06927, EC 1.1.1.1). Catalysed by S-(hydroxymethyl)glutathione dehydrogenase / alcohol dehydrogenase: bfaD, adhB.
